Organism: Arabidopsis thaliana
Source: MapMan bin assignment (Mercator4 X4, Ensembl Plants 39)

Genes assigned to this bin (1):
- FLU (Tetratricopeptide repeat (TPR)-like superfamily protein)

MapMan bin: Coenzyme metabolism > tetrapyrrol biosynthesis > 5-aminolevulinic acid formation > glutamyl-tRNA reductase regulator protein (FLU)
Identifier: 7.12.1.3
Parent bin: Coenzyme metabolism > tetrapyrrol biosynthesis > 5-aminolevulinic acid formation
